Heme O biosynthesis in Scopulibacillus darangshiensis

Class: Porphyrin-containing compound metabolism. Proteins placed by automatic annotation (unreviewed entries).

Sub-pathway: heme O from protoheme
Step 1 of 1: heme o synthase (EC 2.5.1.141). Genes: ctaB (EV207_10531, A0A4R2P6M3)
  heme b + (2E,6E)-farnesyl diphosphate + H2O = Fe(II)-heme o + diphosphate [RHEA:28070]
